# RNA biosynthesis > RNA polymerase II-dependent transcription > transcription initiation > TFIIh basal transcription factor complex > core module > component TFB5

Organism: Setaria viridis
Source: MapMan bin assignment (PLAZA 5.0)

Genes assigned to this bin (2):
- LOC117847226 (general transcription and DNA repair factor IIH subunit TFB5)
- LOC140222378 (general transcription and DNA repair factor IIH subunit TFB5-like)

Identifier: 15.3.3.5.1.7
Parent bin: RNA biosynthesis > RNA polymerase II-dependent transcription > transcription initiation > TFIIh basal transcription factor complex > core module
